# Viral life cycle - HIV-1 - Halobaculum roseum
KEGG pathway hre03250
Organism: Halobaculum roseum (Prokaryotes > Archaea > Methanobacteriota > Halobaculum)
Derived from the reference map by orthology, which does not show that the pathway is active here.
Class: Genetic Information Processing > Information processing in viruses

Genes:
* K6T36_06610: peptidylprolyl isomerase [K03767; EC 5.2.1.8]
* K6T36_09090: DNA-directed RNA polymerase, subunit E'' [K15171]
* K6T36_10265: transcription elongation factor Spt5 [K15172]
